# Viral life cycle - HIV-1 - Aquihabitans sp. G128
KEGG pathway aqz03250
Organism: Aquihabitans sp. G128 (Prokaryotes > Bacteria > Actinomycetota > Aquihabitans)
Derived from the reference map by orthology, which does not show that the pathway is active here.
Class: Genetic Information Processing > Information processing in viruses

Genes:
* KSP35_04585: peptidylprolyl isomerase [K03767; EC 5.2.1.8]
